A KEGG organism pathway
Organism: Waddlia chondrophila (Prokaryotes > Bacteria > Chlamydiota > Waddlia)
Projected from a reference pathway through KEGG orthologs, so not all of it need apply to this organism.

[Interactions and regulation (reference wiring, genes placed by orthology)]
hlyD/mdtA binds acrB.
The complex of hlyD/mdtA + acrB binds wcw_1817 [tolC].
lpxA activates KDO2-lipid A.

[Genes]
amiA (wcw_0354): putative N-acetylmuramoyl alanine amidase [K01448; EC 3.5.1.28]
htrA3 (wcw_0432): DO serine protease [K04771; EC 3.4.21.107]
ppiB (wcw_1068): peptidyl-prolyl cis-trans isomerase B [K03767; EC 5.2.1.8]
hlyD (wcw_1828): Acriflavine resistance protein E precursor [K03585]
mdtA (wcw_1816): putative multidrug resistance protein mdtA precursor [K03585]
acrB (wcw_1827): multidrug-efflux transport protein [K18138]
wcw_1817: putative outer membrane factor (OMF) family efflux porin [K12340]
lpxA (wcw_1508): acyl-(acyl-carrier-protein)--UDP-N-acetylglucosamine o-acyltransferase [K00677; EC 2.3.1.129]

The pathway described above: Cationic antimicrobial peptide (CAMP) resistance - Waddlia chondrophila
KEGG pathway wch01503
Class: Human Diseases > Drug resistance: antimicrobial
